D-gluconate degradation in Trichoderma reesei QM6a

Class: Carbohydrate acid metabolism. Proteins placed by automatic annotation (unreviewed entries).

Member: gluconokinase (EC 2.7.1.12). Genes: TRIREDRAFT_56934 (G0RCI9), TRIREDRAFT_62091 (G0RJR5), TRIREDRAFT_71072 (G0RXK2)
  D-gluconate + ATP = 6-phospho-D-gluconate + ADP + H(+) [RHEA:19433]
